Sulfur metabolism in Bacillus fastidiosus NBRC 101226
Subsystem of EMBL GEMs Bacillus fastidiosus NBRC 101226, a genome-scale metabolic model of Bacillus fastidiosus NBRC 101226. It holds 3 reactions and 2 genes.
The model file names no subsystems; reactions are grouped by the subsystem or pathway that their identifiers have in BiGG, VMH, KEGG or MetaCyc, so a group may be only a fragment of its pathway.

1. Adenosine 5'-phosphosulfate reductase; (APSR), EC 1.8.4.10
   Adenosine 5'-phosphosulfate + Reduced thioredoxin → AMP + 2 H+ + Sulfite + Oxidized thioredoxin  (cytosol)
   Genes: BFA01S_RS07675 [WP_066227913_1]

2. FMNH2 dependent monooxygenase (FDMOtau)
   Reduced FMN + O2 + Taurine → Aminoacetaldehyde + FMN + H+ + H2O + Sulfite  (cytosol)
   Genes: ssuD [WP_066233408_1]

3. Aminoacetaldehyde oxidation (ALDD31)
   Aminoacetaldehyde + H2O + Nicotinamide adenine dinucleotide → Glycine + 2 H+ + Nicotinamide adenine dinucleotide - reduced  (cytosol)

Genes: BFA01S_RS07675, ssuD